Beta-alanine metabolism in Photobacterium phosphoreum
Subsystem of Photobacterium_phosphoreum_MAG_03_testmultiplegenomes (TheMEMOLab/SalmonMicrobialGenomeAtlas_SMGA), a genome-scale metabolic model of Photobacterium phosphoreum. It holds 3 reactions and 1 gene.

1. Aminobutyraldehyde Dehydrogenase (ABUTD), EC 1.2.1.-, 1.2.1.19, 1.2.1.3
   4-Aminobutanal + H2O + NAD+ -> 4-Aminobutanoate + 2 H+ + NADH  (cytosol)
   Genes: Photobacterium_phosphoreum_MAG_03__testmultiplegenomes.RAST.CDS.1531

2. 4-Aminobutyraldehyde:nad[c]+ oxidoreductase (ABUTR)
   4-Aminobutanal + H2O + NADP+ <-> 4-Aminobutanoate + 2 H+ + NADPH  (cytosol)
   Genes: Photobacterium_phosphoreum_MAG_03__testmultiplegenomes.RAST.CDS.1531

3. Beta-Aminopropion Aldehyde:NAD+ Oxidoreductase (BAMPPALDOX)
   beta-Aminopropion aldehyde + H2O + NAD+ -> beta-alanine + 2 H+ + NADH  (cytosol)
   Genes: Photobacterium_phosphoreum_MAG_03__testmultiplegenomes.RAST.CDS.1531